Lipoprotein biosynthesis (diacylglyceryl transfer) in Frigidibacter mobilis

Class: Protein modification. Proteins placed by automatic annotation (unreviewed entries).

Member: phosphatidylglycerol--prolipoprotein diacylglyceryl transferase (EC 2.5.1.145). Genes: lgt (AKL17_0971, A0A159Z2F8)
  L-cysteinyl-[prolipoprotein] + a 1,2-diacyl-sn-glycero-3-phospho-(1'-sn-glycerol) = an S-1,2-diacyl-sn-glyceryl-L-cysteinyl-[prolipoprotein] + sn-glycerol 1-phosphate + H(+) [RHEA:56712]
